Pathway: Cobalamin transport and metabolism - Gordonia bronchialis
KEGG pathway gbr04980
Organism: Gordonia bronchialis (Prokaryotes > Bacteria > Actinomycetota > Gordonia)
Derived from the reference map by orthology, which does not show that the pathway is active here.
Class: Organismal Systems > Digestive system

Interactions and regulation (reference wiring, genes placed by orthology)
  Gbro_1924 [MMAB] activates Cob(II)alamin by binding.
  Cobamide coenzyme activates Gbro_2419 [MUT]/Gbro_2420 [MUT].
  Cobamide coenzyme binds Gbro_2421 [MMAA].
  Gbro_2421 [MMAA] binds Gbro_2419 [MUT]/Gbro_2420 [MUT].

Genes
  Gbro_1924: ATP/cobalamin adenosyltransferase [K00798; EC 2.5.1.17]
  Gbro_2421: LAO/AO transport system ATPase [K07588; EC 3.6.5.-]
  Gbro_2419: Methylmalonyl-CoA mutase [K01847; EC 5.4.99.2]
  Gbro_2420: methylmalonyl-CoA mutase, large subunit [K01847; EC 5.4.99.2]
  Gbro_2445: methionine synthase [K00548; EC 2.1.1.13]
